Acetyl-CoA biosynthesis in Metarhizium robertsii ARSEF 23

Class: Metabolic intermediate biosynthesis. Proteins placed by automatic annotation (unreviewed entries).

Sub-pathway: acetyl-CoA from acetate
Step 1 of 2: acetate kinase (EC 2.7.2.1). Genes: MAA_00178 (E9EKN0)
  acetate + ATP = acetyl phosphate + ADP [RHEA:11352]
